RNA biosynthesis > RNA polymerase III-dependent transcription > TFIIIe transcription factor complex > RPC31 component
Arabidopsis thaliana, MapMan bin assignment (Mercator4 X4, Ensembl Plants 39)

Identifier: 15.4.5.3
Parent bin: RNA biosynthesis > RNA polymerase III-dependent transcription > TFIIIe transcription factor complex

Genes assigned to this bin (2):
- AT4G01590 (DNA-directed RNA polymerase III subunit)
- AT4G35685 (DNA-directed RNA polymerase III subunit)
